A KEGG organism pathway
Organism: Poseidonibacter lekithochrous (Prokaryotes > Bacteria > Campylobacterota > Poseidonibacter)
Genes are placed on KEGG's reference pathway by orthology. The organism may not use every step.

[Genes]
  pnp (ALEK_1862): polynucleotide phosphorylase [K00962; EC 2.7.7.8]
  ruvC (ALEK_3437): RuvABC resolvasome, subunit RuvC [K01159; EC 3.1.21.10]
  dnaB (ALEK_0964): replicative DNA helicase [K02314; EC 5.6.2.3]
  dnaG (ALEK_2680): DNA primase [K02316; EC 2.7.7.101]
  dnaE (ALEK_3359): DNA polymerase III, alpha subunit [K02337; EC 2.7.7.7]
  dnaN (ALEK_0002): DNA polymerase III, beta subunit [K02338; EC 2.7.7.7]
  holA (ALEK_3092): DNA polymerase III, delta subunit [K02340; EC 2.7.7.7]
  holB (ALEK_1847): DNA polymerase III, delta prime subunit [K02341; EC 2.7.7.7]
  dnaQ1 (ALEK_0753): DNA polymerase III, epsilon subunit [K02342; EC 2.7.7.7]
  dnaQ2 (ALEK_0759): DNA polymerase III, epsilon subunit [K02342; EC 2.7.7.7]
  ALEK_2094: DEDDh 3'-5' exonuclease domain family protein [K02342; EC 2.7.7.7]
  dnaQ3 (ALEK_2479): DNA polymerase III, epsilon subunit [K02342; EC 2.7.7.7]
  dnaX (ALEK_3032): DNA polymerase III, gamma and tau subunits [K02343; EC 2.7.7.7]
  ssb (ALEK_3090): single-strand DNA-binding protein [K03111]
  ALEK_2046: DNA repair protein SbcC/Rad50 [K03546]
  ALEK_2047: DNA repair protein SbcD/Mre11 [K03547]
  ruvA (ALEK_1053): holliday junction DNA helicase RuvA [K03550]
  ruvB (ALEK_2796): RuvABC resolvasome, subunit RuvB [K03551; EC 5.6.2.4]
  recA (ALEK_3286): recombination protein RecA [K03553]
  ALEK_2136: helicase, RecD\/TraA family (non-RecBCD) [K03581; EC 3.1.11.5]
  recN (ALEK_2893): DNA repair protein RecN (Recombination protein N) [K03631]
  recQ (ALEK_3014): ATP-dependent DNA helicase [K03654; EC 5.6.2.4]
  ALEK_0408: UvrD\/REP family helicase [K03657; EC 5.6.2.4]
  rep (ALEK_0822): ATP-dependent DNA helicase [K03657; EC 5.6.2.4]
  priA (ALEK_1548): primosomal protein N' [K04066; EC 5.6.2.4]
  recR (ALEK_1778): recombination protein RecR [K06187]
  recJ (ALEK_3351): single-stranded-DNA-specific exonuclease [K07462; EC 3.1.-.-]
  ALEK_2043: PIF1-like helicase [K15255; EC 5.6.2.3]
  addB (ALEK_0420): ATP-dependent helicase/nuclease subunit B [K16899; EC 5.6.2.4, 3.1.-.-]

Name of this pathway: Homologous recombination - Poseidonibacter lekithochrous
KEGG pathway alk03440
Class: Genetic Information Processing > Replication and repair
